FAD biosynthesis in Anaerocolumna sedimenticola

Class: Cofactor biosynthesis. Proteins placed by automatic annotation (unreviewed entries).

Sub-pathway: FAD from FMN
Step 1 of 1: FAD synthase (EC 2.7.7.2); riboflavin kinase (EC 2.7.1.26). Genes: Ana3638_16190 (A0A6P1TNU7)
  FMN + ATP + H(+) = FAD + diphosphate [RHEA:17237]
  riboflavin + ATP = FMN + ADP + H(+) [RHEA:14357]
